IMP biosynthesis via de novo pathway in Thermus oshimai JL-2

Class: Purine metabolism. Proteins placed by automatic annotation (unreviewed entries).

Sub-pathway: IMP from 5-formamido-1-(5-phospho-D-ribosyl)imidazole-4-carboxamide
Step 1 of 1: IMP cyclohydrolase (EC 3.5.4.10); phosphoribosylaminoimidazolecarboxamide formyltransferase (EC 2.1.2.3). Genes: purH (Theos_0942, K7RHV7)
  IMP + H2O = 5-formamido-1-(5-phospho-D-ribosyl)imidazole-4-carboxamide [RHEA:18445]
  (6R)-10-formyltetrahydrofolate + 5-amino-1-(5-phospho-beta-D-ribosyl)imidazole-4-carboxamide = 5-formamido-1-(5-phospho-D-ribosyl)imidazole-4-carboxamide + (6S)-5,6,7,8-tetrahydrofolate [RHEA:22192]

Sub-pathway: N(1)-(5-phospho-D-ribosyl)glycinamide from 5-phospho-alpha-D-ribose 1-diphosphate
Step 1 of 2: amidophosphoribosyltransferase (EC 2.4.2.14). Genes: purF (Theos_0330, K7QY03)
  5-phospho-beta-D-ribosylamine + L-glutamate + diphosphate = 5-phospho-alpha-D-ribose 1-diphosphate + L-glutamine + H2O [RHEA:14905]
Step 2 of 2: phosphoribosylamine--glycine ligase (EC 6.3.4.13). Genes: purD (Theos_0588, K7QU35)
  5-phospho-beta-D-ribosylamine + glycine + ATP = N(1)-(5-phospho-beta-D-ribosyl)glycinamide + ADP + phosphate + H(+) [RHEA:17453]

Sub-pathway: N(2)-formyl-N(1)-(5-phospho-D-ribosyl)glycinamide from N(1)-(5-phospho-D-ribosyl)glycinamide (10-formyl THF route)
Step 1 of 1: phosphoribosylglycinamide formyltransferase 1 (EC 2.1.2.2). Genes: purN (Theos_0587, K7QYF0)
  N(1)-(5-phospho-beta-D-ribosyl)glycinamide + (6R)-10-formyltetrahydrofolate = N(2)-formyl-N(1)-(5-phospho-beta-D-ribosyl)glycinamide + (6S)-5,6,7,8-tetrahydrofolate + H(+) [RHEA:15053]

Sub-pathway: 5-amino-1-(5-phospho-D-ribosyl)imidazole from N(2)-formyl-N(1)-(5-phospho-D-ribosyl)glycinamide
Step 1 of 2: phosphoribosylformylglycinamidine synthase (EC 6.3.5.3). Genes: purS (Theos_0326, K7QTR6), purL (Theos_0329, K7R3E0)
  N(2)-formyl-N(1)-(5-phospho-beta-D-ribosyl)glycinamide + L-glutamine + ATP + H2O = 2-formamido-N(1)-(5-O-phospho-beta-D-ribosyl)acetamidine + L-glutamate + ADP + phosphate + H(+) [RHEA:17129]
Step 1 of 2: phosphoribosylformylglycinamidine synthase (EC 6.3.5.3); glutaminase (EC 3.5.1.2). Genes: purQ (Theos_0327, K7RFS4)
  N(2)-formyl-N(1)-(5-phospho-beta-D-ribosyl)glycinamide + L-glutamine + ATP + H2O = 2-formamido-N(1)-(5-O-phospho-beta-D-ribosyl)acetamidine + L-glutamate + ADP + phosphate + H(+) [RHEA:17129]
  L-glutamine + H2O = L-glutamate + NH4(+) [RHEA:15889]
Step 2 of 2: phosphoribosylformylglycinamidine cyclo-ligase (EC 6.3.3.1). Genes: purM (Theos_1973, K7RKL5)
  2-formamido-N(1)-(5-O-phospho-beta-D-ribosyl)acetamidine + ATP = 5-amino-1-(5-phospho-beta-D-ribosyl)imidazole + ADP + phosphate + H(+) [RHEA:23032]

Sub-pathway: 5-amino-1-(5-phospho-D-ribosyl)imidazole-4-carboxylate from 5-amino-1-(5-phospho-D-ribosyl)imidazole (N5-CAIR route)
Step 1 of 2: 5-(carboxyamino)imidazole ribonucleotide synthase (EC 6.3.4.18). Genes: purK (Theos_0734, K7R4J2)
  5-amino-1-(5-phospho-beta-D-ribosyl)imidazole + hydrogencarbonate + ATP = 5-carboxyamino-1-(5-phospho-D-ribosyl)imidazole + ADP + phosphate + 2 H(+) [RHEA:19317]
Step 2 of 2: 5-(carboxyamino)imidazole ribonucleotide mutase (EC 5.4.99.18). Genes: purE (Theos_0735, K7QYR1)
  5-carboxyamino-1-(5-phospho-D-ribosyl)imidazole + H(+) = 5-amino-1-(5-phospho-D-ribosyl)imidazole-4-carboxylate [RHEA:13193]

Sub-pathway: 5-amino-1-(5-phospho-D-ribosyl)imidazole-4-carboxamide from 5-amino-1-(5-phospho-D-ribosyl)imidazole-4-carboxylate
Step 1 of 2: phosphoribosylaminoimidazolesuccinocarboxamide synthase (EC 6.3.2.6). Genes: purC (Theos_0325, K7QY01)
  5-amino-1-(5-phospho-D-ribosyl)imidazole-4-carboxylate + L-aspartate + ATP = (2S)-2-[5-amino-1-(5-phospho-beta-D-ribosyl)imidazole-4-carboxamido]succinate + ADP + phosphate + 2 H(+) [RHEA:22628]
Step 2 of 2: adenylosuccinate lyase (EC 4.3.2.2). Genes: Theos_0322 (K7QVP9)
  N(6)-(1,2-dicarboxyethyl)-AMP = fumarate + AMP [RHEA:16853]
  (2S)-2-[5-amino-1-(5-phospho-beta-D-ribosyl)imidazole-4-carboxamido]succinate = 5-amino-1-(5-phospho-beta-D-ribosyl)imidazole-4-carboxamide + fumarate [RHEA:23920]

Sub-pathway: formate from 10-formyl-5,6,7,8-tetrahydrofolate
Step 1 of 1: formyltetrahydrofolate deformylase (EC 3.5.1.10). Genes: purU (Theos_0523, K7RG96)
  (6R)-10-formyltetrahydrofolate + H2O = (6S)-5,6,7,8-tetrahydrofolate + formate + H(+) [RHEA:19833]
